Organism: Cardamine hirsuta
Source: MapMan bin assignment (PLAZA 5.0)

Regulatory protein (2):
CARHR046670 CARHR233640

NPR1-interactive transcription factor (3):
CARHR061440, CARHR086800, CARHR206190

Regulatory protein (1):
CARHR225290

Regulatory protein (8):
CARHR066870, CARHR109340, CARHR117800, CARHR186650, CARHR233250, CARHR238930, CARHR271350, CARHR276350

Pipecolic acid metabolism (4):
CARHR104700, CARHR019850, CARHR265740, CARHR117360

MapMan bin: External stimuli response > pathogen > defense mechanisms > systemic acquired resistance (SAR)
Identifier: 26.9.3.1
Parent bin: External stimuli response > pathogen > defense mechanisms
Child terms with annotated genes: External stimuli response > pathogen > defense mechanisms > systemic acquired resistance (SAR) > regulatory protein (NPR1) (2); External stimuli response > pathogen > defense mechanisms > systemic acquired resistance (SAR) > NPR1-interactive transcription factor (TGA) (3); External stimuli response > pathogen > defense mechanisms > systemic acquired resistance (SAR) > regulatory protein (SNI1) (1); External stimuli response > pathogen > defense mechanisms > systemic acquired resistance (SAR) > regulatory protein (CBP60/SARD) (8); External stimuli response > pathogen > defense mechanisms > systemic acquired resistance (SAR) > pipecolic acid metabolism (4)
